Organism: Burhinus bistriatus. Proteins placed by automatic annotation (unreviewed entries).

Member: cholesterol monooxygenase (side-chain-cleaving) (EC 1.14.15.6). Genes: Cyp11a1_0 (BURBIS_R13526, A0A7K4SKD5), Cyp11a1_1 (BURBIS_R15361, A0A7K4SMR8)
  6 reduced [adrenodoxin] + cholesterol + 3 O2 + 6 H(+) = 4-methylpentanal + pregnenolone + 6 oxidized [adrenodoxin] + 4 H2O [RHEA:35739]

Pathway: C21-steroid hormone metabolism (lipid metabolism) in Burhinus bistriatus.
